Glycine biosynthesis in Tenebrionibacter intestinalis

Class: Amino-acid biosynthesis. Proteins placed by automatic annotation (unreviewed entries).

Sub-pathway: glycine from L-serine
Step 1 of 1: glycine hydroxymethyltransferase (EC 2.1.2.1). Genes: glyA (JJB97_12150, A0A8K0V5D1)
  (6R)-5,10-methylene-5,6,7,8-tetrahydrofolate + glycine + H2O = (6S)-5,6,7,8-tetrahydrofolate + L-serine [RHEA:15481]
